Heme O biosynthesis in Sinomonas atrocyanea

Class: Porphyrin-containing compound metabolism. Proteins placed by automatic annotation (unreviewed entries).

Sub-pathway: heme O from protoheme
Step 1 of 1: heme o synthase (EC 2.5.1.141). Genes: ctaB (SA2016_1971, A0A127A1G0)
  heme b + (2E,6E)-farnesyl diphosphate + H2O = Fe(II)-heme o + diphosphate [RHEA:28070]
